# Multi-process regulation > Rop-GTPase regulatory system > ROP-activating protein (RopGAP)

Organism: Glycine max
Source: MapMan bin assignment (PLAZA 5.0)

Genes assigned to this bin (18):
- Glyma.10G074400
- Glyma.15G176802
- Glyma.19G205467
- LOC100775644 (rho GTPase-activating protein 5)
- LOC100776004 (rho GTPase-activating protein 5)
- LOC100783118 (rho GTPase-activating protein 5)
- LOC100784019 (rho GTPase-activating protein 5)
- LOC100789327 (rho GTPase-activating protein 3)
- LOC100796201 (rho GTPase-activating protein REN1)
- LOC100798012 (rho GTPase-activating protein 5)
- LOC100800436 (rho GTPase-activating protein 3)
- LOC100801481 (rho GTPase-activating protein 2)
- LOC100807134 (rho GTPase-activating protein 2)
- LOC100812700 (rho GTPase-activating protein 2)
- LOC100817373 (rho GTPase-activating protein REN1)
- LOC100817923 (rho GTPase-activating protein 7)
- LOC100820132 (rho GTPase-activating protein 7)
- LOC121172725 (rho GTPase-activating protein 5)

Identifier: 27.4.2
Parent bin: Multi-process regulation > Rop-GTPase regulatory system
